MapMan bin: Nucleotide metabolism > purines > salvage pathway > adenine phosphoribosyltransferase
Species: Selaginella moellendorffii
Database: MapMan bin assignment (PLAZA 5.0)
Identifier: 6.1.3.1
Parent bin: Nucleotide metabolism > purines > salvage pathway

Genes assigned to this bin (1):
- SMO356G0564
